# Cytoskeleton organisation > microfilament network > actin organisation

Organism: Oryza brachyantha
Source: MapMan bin assignment (PLAZA 5.0)

Cytoskeleton organisation > microfilament network > actin organisation > regulator protein (SCAB) (3):
LOC102719937, OB01G43230, OB07G29600

Cytoskeleton organisation > microfilament network > actin organisation > regulator protein (CAP1) (2):
LOC102701014, LOC102719367

Cytoskeleton organisation > microfilament network > actin organisation > regulator protein (WALLIN) (1):
OB11G14590

Identifier: 20.2.3
Parent bin: Cytoskeleton organisation > microfilament network
Child terms with annotated genes: Cytoskeleton organisation > microfilament network > actin organisation > regulator protein (SCAB) (3); Cytoskeleton organisation > microfilament network > actin organisation > regulator protein (CAP1) (2); Cytoskeleton organisation > microfilament network > actin organisation > regulator protein (WALLIN) (1)
